L-asparagine biosynthesis in Mesobacillus selenatarsenatis SF-1

Class: Amino-acid biosynthesis. Proteins placed by automatic annotation (unreviewed entries).

Sub-pathway: L-asparagine from L-aspartate (ammonia route)
Step 1 of 1: aspartate--ammonia ligase (EC 6.3.1.1). Genes: asnA (SAMD00020551_3609, A0A0A8X8W5)
  L-aspartate + NH4(+) + ATP = L-asparagine + AMP + diphosphate + H(+) [RHEA:11372]
